EMBL GEMs Fodinicurvata sediminis DSM 21159: Methylglyoxal Metabolism
Organism: Fodinicurvata sediminis DSM 21159
4 reactions and 4 genes.
The model file names no subsystems; reactions are grouped by the subsystem or pathway that their identifiers have in BiGG, VMH, KEGG or MetaCyc, so a group may be only a fragment of its pathway.

1. Methylglyoxal synthase (MGSA), EC 4.2.3.3
   Dihydroxyacetone phosphate → Methylglyoxal + Phosphate  (cytosol)
   Genes: none (spontaneous)

2. Aldose reductase (methylglyoxal) (ALR2), EC 1.1.1.-
   H+ + Methylglyoxal + Nicotinamide adenine dinucleotide phosphate - reduced → Acetol + Nicotinamide adenine dinucleotide phosphate  (cytosol)
   Genes: WP_022728809.1 or WP_026989606.1

3. Lactoylglutathione lyase (LGTHL), EC 4.4.1.5
   Reduced glutathione + Methylglyoxal → (R)-S-Lactoylglutathione  (cytosol)
   Genes: WP_022729941.1

4. Hydroxyacylglutathione hydrolase (GLYOX), EC 3.1.2.6
   H2O + (R)-S-Lactoylglutathione → Reduced glutathione + H+ + D-Lactate  (cytosol)
   Genes: WP_022727500.1

Genes: WP_022728809.1, WP_026989606.1, WP_022727500.1, WP_022729941.1